Solute transport > carrier-mediated transport > DMT superfamily > glutathione transporter (CLT)
Zea mays, MapMan bin assignment (PLAZA 5.0)

Identifier: 24.2.1.3
Parent bin: Solute transport > carrier-mediated transport > DMT superfamily

Genes assigned to this bin (5):
LOC100272467, LOC100277036, LOC100277401, LOC103636274, Zm00001eb319740
